A KEGG organism pathway
Organism: Lancefieldella parvula (Prokaryotes > Bacteria > Actinomycetota > Lancefieldella)
Derived from the reference map by orthology, which does not show that the pathway is active here.

Reactions:
* L-Leucine <=> 4-Methyl-2-oxopentanoate. L-Leucine + 2-Oxoglutarate <=> 4-Methyl-2-oxopentanoate + L-Glutamate (R01090, EC 2.6.1.42). Catalysed by branched-chain amino acid aminotransferase: Apar_1071.
* (2S,3S)-3-Hydroxy-2-methylbutanoyl-CoA <=> 2-Methylacetoacetyl-CoA. (2S,3S)-3-Hydroxy-2-methylbutanoyl-CoA + NAD+ <=> 2-Methylacetoacetyl-CoA + NADH + H+ (R04203, EC 1.1.1.35). Catalysed by 3-hydroxyacyl-CoA dehydrogenase: Apar_0174.
* (S)-3-Hydroxyisobutyrate <=> (S)-Methylmalonate semialdehyde. (S)-3-Hydroxyisobutyrate + NAD+ <=> (S)-Methylmalonate semialdehyde + NADH + H+ (R05066, EC 1.1.1.31). Catalysed by 3-hydroxyisobutyrate dehydrogenase: Apar_0981.
* L-Valine <=> 3-Methyl-2-oxobutanoic acid. L-Valine + 2-Oxoglutarate <=> 3-Methyl-2-oxobutanoic acid + L-Glutamate (R01214, EC 2.6.1.42). Catalysed by branched-chain amino acid aminotransferase: Apar_1071.
* L-Isoleucine <=> (S)-3-Methyl-2-oxopentanoic acid. L-Isoleucine + 2-Oxoglutarate <=> (S)-3-Methyl-2-oxopentanoic acid + L-Glutamate (R02199, EC 2.6.1.42). Catalysed by branched-chain amino acid aminotransferase: Apar_1071.

This pathway is Valine, leucine and isoleucine degradation - Lancefieldella parvula.
KEGG pathway apv00280
Class: Metabolism > Amino acid metabolism
